Organism: Marchantia polymorpha
Source: MapMan bin assignment (MapMan store resource 538)

Genes assigned to this bin (1):
- mapoly0009s0041

MapMan bin: Lipid metabolism > sphingolipid metabolism > complex sphingolipid biosynthesis > glycosylinositol phosphorylceramide (GIPC) biosynthesis > inositol phosphorylceramide glucuronosyltransferase (IPUT1)
Identifier: 5.4.3.3.2
Parent bin: Lipid metabolism > sphingolipid metabolism > complex sphingolipid biosynthesis > glycosylinositol phosphorylceramide (GIPC) biosynthesis
